MapMan bin: Lipid metabolism > glycerolipid biosynthesis > cardiolipin
Species: Pisum sativum
Database: MapMan bin assignment (PLAZA 5.0)
Identifier: 5.2.8
Parent bin: Lipid metabolism > glycerolipid biosynthesis
Child terms with annotated genes: Lipid metabolism > glycerolipid biosynthesis > cardiolipin > cardiolipin synthase (1); Lipid metabolism > glycerolipid biosynthesis > cardiolipin > cardiolipin deacylase (2)

Lipid metabolism > glycerolipid biosynthesis > cardiolipin > cardiolipin synthase (1):
Psat1g181960

Lipid metabolism > glycerolipid biosynthesis > cardiolipin > cardiolipin deacylase (2):
Psat5g014480, Psat6g005200
